Glycosylphosphatidylinositol-anchor biosynthesis in Setophaga kirtlandii

Class: Glycolipid biosynthesis. Proteins placed by automatic annotation (unreviewed entries).

Member: phosphatidylinositol N-acetylglucosaminyltransferase (EC 2.4.1.198). Genes: Piga (SETKIR_R10867, A0A7L0Q511)
  a 1,2-diacyl-sn-glycero-3-phospho-(1D-myo-inositol) + UDP-N-acetyl-alpha-D-glucosamine = a 6-(N-acetyl-alpha-D-glucosaminyl)-1-(1,2-diacyl-sn-glycero-3-phospho)-1D-myo-inositol + UDP + H(+) [RHEA:14789]
Other members. Genes: Pigw (SETKIR_R07035, A0A7L0Q7M4), Pigu (SETKIR_R00584, A0A7L0Q8H8), Pigc (SETKIR_R05841, A0A7L0QA52), Pigm (SETKIR_R08467, A0A7L0QJR3), Pign (SETKIR_R02361, A0A7L0QKX0), Pigk (SETKIR_R09725, A0A7L0QP19), Pigv (SETKIR_R04869, A0A7L0QUK1), Pigf (SETKIR_R10749, A0A7L0QWS6), Pigs (SETKIR_R01695, A0A7L0QXV5), Pigl (SETKIR_R11111, A0A7L0R403)
